One subsystem of Lactobacillus silagincola strain IWT5 (Tjmoutinho/Lactobacillus), a genome-scale metabolic model of Secundilactobacillus silagincola: 4 reactions and 4 genes.
The model file names no subsystems; reactions are grouped by the subsystem or pathway that their identifiers have in BiGG, VMH, KEGG or MetaCyc, so a group may be only a fragment of its pathway.

1. rxn07875, EC 1.2.1.-, 1.2.1.86
   H2O + NAD + Geranial ⇌ NADH + 2 H+ + Geranic acid  (cytosol)
   Genes: 1714681_._3_._peg_._500

2. rxn07876, EC 1.2.1.-
   H2O + NAD + (R)-(+)-Citronellal ⇌ NADH + 2 H+ + Citronellate  (cytosol)
   Genes: 1714681_._3_._peg_._500

3. rxn07885, EC 1.2.1.-
   H2O + NAD + (S)-(-)-Citronellal ⇌ NADH + 2 H+ + Citronellate  (cytosol)
   Genes: 1714681_._3_._peg_._500

4. 3-hydroxy-5-methylhex-4-enoyl-CoA:NAD+ oxidoreductase, EC 1.1.1.35
   NAD + 3-Hydroxy-5-methylhex-4-enoyl-CoA ⇌ NADH + H+ + 5-Methyl-3-oxo-4-hexenoyl-CoA  (cytosol)
   Genes: 1714681_._3_._peg_._113 or 1714681_._3_._peg_._704 or 1714681_._3_._peg_._712

Genes: 1714681_._3_._peg_._500, 1714681_._3_._peg_._113, 1714681_._3_._peg_._704, 1714681_._3_._peg_._712

Subsystem: Geraniol degradation